# Ewsr1
Organism: Rattus norvegicus (translated from human by orthology)
Evidence: text mining, prediction, high-throughput screens or automatic expansion of pathway diagrams; not curated as such by hand
Identifier: A0A140UHY3

Text-mined or predicted regulation:
Ewsr1 induces transcription of Ewsr1 [ExTRI; PMID 10975680, 12527906, 16206264, 19212622]
Fli1 induces transcription of Ewsr1 [ExTRI; PMID 10975680, 16206264]
A6IPW7 induces transcription of Ewsr1 [ExTRI; PMID 16206264]
A6KCI3 induces transcription of Ewsr1 [ExTRI; PMID 12527906]
Transcription factors without a cited paper, each regulates transcription of Ewsr1: A0A8I5ZPH2, A6JL80, Hbp1, Srebf1 [ReMap, DoRothEA confidence D]; E2f4 [ARACNe-GTEx, PAZAR, DoRothEA confidence D]; Ep300 [ENCODE-proximal]; Ets1, Foxa1, Mitf, Tfap2c [PAZAR, DoRothEA confidence D]